L-serine biosynthesis in Paenibacillus kribbensis

Class: Amino-acid biosynthesis. Proteins placed by automatic annotation (unreviewed entries).

Sub-pathway: L-serine from 3-phospho-D-glycerate
Step 1 of 3: phosphoglycerate dehydrogenase (EC 1.1.1.95); 2-oxoglutarate reductase (EC 1.1.1.399). Genes: B4V02_10340 (A0A222WM75)
  (2R)-3-phosphoglycerate + NAD(+) = 3-phosphooxypyruvate + NADH + H(+) [RHEA:12641]
  (R)-2-hydroxyglutarate + NAD(+) = 2-oxoglutarate + NADH + H(+) [RHEA:49612]
Step 2 of 3: phosphoserine transaminase (EC 2.6.1.52). Genes: serC (B4V02_17535, A0A222WR50)
  O-phospho-L-serine + 2-oxoglutarate = 3-phosphooxypyruvate + L-glutamate [RHEA:14329]
  4-(phosphooxy)-L-threonine + 2-oxoglutarate = (R)-3-hydroxy-2-oxo-4-phosphooxybutanoate + L-glutamate [RHEA:16573]
